Organism: Streptomyces caelestis. Proteins placed by automatic annotation (unreviewed entries).

Member: thymidylate synthase (FAD) (EC 2.1.1.148). Genes: thyX (ADK41_26120, A0A0N0S5B5), thyX (HDA41_005879, A0A7W9H917)
  dUMP + (6R)-5,10-methylene-5,6,7,8-tetrahydrofolate + NADPH + H(+) = dTMP + (6S)-5,6,7,8-tetrahydrofolate + NADP(+) [RHEA:29043]

Pathway: dTTP biosynthesis (pyrimidine metabolism) in Streptomyces caelestis.
